Organism: Cucumis melo
Source: PlantRegMap (part 2 of 2)
Method: promoter scan with the factor's binding motif, no further support

Genes with the motif in their promoter, continued:
MELO3C012790, MELO3C012801, MELO3C012817, MELO3C012818, MELO3C012820, MELO3C012823, MELO3C012831, MELO3C012847, MELO3C012870, MELO3C012874, MELO3C012925, MELO3C012926, MELO3C012932, MELO3C012950, MELO3C012976, MELO3C012981, MELO3C012992, MELO3C012995, MELO3C013015, MELO3C013041, MELO3C013043, MELO3C013065, MELO3C013084, MELO3C013088, MELO3C013095,
MELO3C013096, MELO3C013112, MELO3C013117, MELO3C013150, MELO3C013164, MELO3C013185, MELO3C013187, MELO3C013206, MELO3C013252, MELO3C013262, MELO3C013297, MELO3C013342, MELO3C013351, MELO3C013378, MELO3C013406, MELO3C013415, MELO3C013417, MELO3C013431, MELO3C013438, MELO3C013459, MELO3C013463, MELO3C013475, MELO3C013486, MELO3C013496, MELO3C013501,
MELO3C013513, MELO3C013520, MELO3C013549, MELO3C013551, MELO3C013575, MELO3C013583, MELO3C013593, MELO3C013597, MELO3C013599, MELO3C013607, MELO3C013642, MELO3C013648, MELO3C013649, MELO3C013655, MELO3C013662, MELO3C013674, MELO3C013693, MELO3C013694, MELO3C013710, MELO3C013716, MELO3C013724, MELO3C013727, MELO3C013755, MELO3C013783, MELO3C013784,
MELO3C013792, MELO3C013803, MELO3C013810, MELO3C013817, MELO3C013821, MELO3C013848, MELO3C013864, MELO3C013875, MELO3C013876, MELO3C013884, MELO3C013886, MELO3C013891, MELO3C013907, MELO3C013921, MELO3C013939, MELO3C013941, MELO3C013955, MELO3C013968, MELO3C013990, MELO3C013996, MELO3C014015, MELO3C014018, MELO3C014043, MELO3C014046, MELO3C014061,
MELO3C014070, MELO3C014072, MELO3C014081, MELO3C014102, MELO3C014103, MELO3C014111, MELO3C014122, MELO3C014152, MELO3C014155, MELO3C014159, MELO3C014165, MELO3C014182, MELO3C014188, MELO3C014209, MELO3C014239, MELO3C014269, MELO3C014280, MELO3C014285, MELO3C014287, MELO3C014296, MELO3C014304, MELO3C014315, MELO3C014330, MELO3C014423, MELO3C014428,
MELO3C014430, MELO3C014434, MELO3C014438, MELO3C014445, MELO3C014486, MELO3C014491, MELO3C014506, MELO3C014552, MELO3C014556, MELO3C014574, MELO3C014575, MELO3C014581, MELO3C014586, MELO3C014612, MELO3C014614, MELO3C014615, MELO3C014686, MELO3C014704, MELO3C014711, MELO3C014723, MELO3C014739, MELO3C014758, MELO3C014760, MELO3C014791, MELO3C014801,
MELO3C014804, MELO3C014806, MELO3C014815, MELO3C014819, MELO3C014830, MELO3C014834, MELO3C014867, MELO3C014872, MELO3C014879, MELO3C014906, MELO3C014939, MELO3C014951, MELO3C014956, MELO3C014957, MELO3C014981, MELO3C014986, MELO3C015020, MELO3C015030, MELO3C015031, MELO3C015041, MELO3C015043, MELO3C015060, MELO3C015064, MELO3C015117, MELO3C015127,
MELO3C015141, MELO3C015170, MELO3C015172, MELO3C015188, MELO3C015192, MELO3C015206, MELO3C015212, MELO3C015217, MELO3C015226, MELO3C015229, MELO3C015230, MELO3C015292, MELO3C015302, MELO3C015306, MELO3C015307, MELO3C015329, MELO3C015352, MELO3C015358, MELO3C015361, MELO3C015374, MELO3C015385, MELO3C015407, MELO3C015418, MELO3C015427, MELO3C015433,
MELO3C015436, MELO3C015446, MELO3C015447, MELO3C015457, MELO3C015459, MELO3C015461, MELO3C015485, MELO3C015498, MELO3C015507, MELO3C015516, MELO3C015561, MELO3C015562, MELO3C015599, MELO3C015601, MELO3C015618, MELO3C015637, MELO3C015644, MELO3C015675, MELO3C015712, MELO3C015724, MELO3C015729, MELO3C015734, MELO3C015763, MELO3C015764, MELO3C015770,
MELO3C015777, MELO3C015785, MELO3C015805, MELO3C015817, MELO3C015827, MELO3C015835, MELO3C015844, MELO3C015851, MELO3C015868, MELO3C015880, MELO3C015934, MELO3C015943, MELO3C015947, MELO3C015962, MELO3C015989, MELO3C015991, MELO3C015997, MELO3C016049, MELO3C016081, MELO3C016082, MELO3C016088, MELO3C016090, MELO3C016103, MELO3C016129, MELO3C016149,
MELO3C016160, MELO3C016165, MELO3C016201, MELO3C016203, MELO3C016204, MELO3C016205, MELO3C016221, MELO3C016231, MELO3C016244, MELO3C016248, MELO3C016262, MELO3C016267, MELO3C016268, MELO3C016274, MELO3C016277, MELO3C016285, MELO3C016286, MELO3C016288, MELO3C016294, MELO3C016296, MELO3C016301, MELO3C016311, MELO3C016319, MELO3C016323, MELO3C016326,
MELO3C016327, MELO3C016330, MELO3C016336, MELO3C016350, MELO3C016360, MELO3C016367, MELO3C016377, MELO3C016385, MELO3C016386, MELO3C016387, MELO3C016391, MELO3C016442, MELO3C016469, MELO3C016485, MELO3C016491, MELO3C016496, MELO3C016529, MELO3C016552, MELO3C016560, MELO3C016591, MELO3C016601, MELO3C016602, MELO3C016607, MELO3C016618, MELO3C016629,
MELO3C016641, MELO3C016642, MELO3C016646, MELO3C016666, MELO3C016671, MELO3C016672, MELO3C016691, MELO3C016704, MELO3C016707, MELO3C016734, MELO3C016754, MELO3C016764, MELO3C016780, MELO3C016788, MELO3C016801, MELO3C016810, MELO3C016811, MELO3C016824, MELO3C016828, MELO3C016832, MELO3C016847, MELO3C016855, MELO3C016901, MELO3C016913, MELO3C016926,
MELO3C016941, MELO3C016947, MELO3C016961, MELO3C016963, MELO3C016998, MELO3C016999, MELO3C017005, MELO3C017009, MELO3C017018, MELO3C017049, MELO3C017050, MELO3C017055, MELO3C017086, MELO3C017107, MELO3C017110, MELO3C017132, MELO3C017134, MELO3C017147, MELO3C017158, MELO3C017182, MELO3C017183, MELO3C017189, MELO3C017190, MELO3C017193, MELO3C017197,
MELO3C017199, MELO3C017204, MELO3C017217, MELO3C017219, MELO3C017228, MELO3C017255, MELO3C017256, MELO3C017268, MELO3C017273, MELO3C017282, MELO3C017312, MELO3C017315, MELO3C017318, MELO3C017320, MELO3C017321, MELO3C017324, MELO3C017326, MELO3C017376, MELO3C017377, MELO3C017384, MELO3C017385, MELO3C017396, MELO3C017399, MELO3C017402, MELO3C017417,
MELO3C017423, MELO3C017424, MELO3C017431, MELO3C017438, MELO3C017441, MELO3C017471, MELO3C017473, MELO3C017511, MELO3C017523, MELO3C017530, MELO3C017551, MELO3C017553, MELO3C017568, MELO3C017590, MELO3C017592, MELO3C017595, MELO3C017597, MELO3C017620, MELO3C017649, MELO3C017666, MELO3C017672, MELO3C017676, MELO3C017701, MELO3C017741, MELO3C017743,
MELO3C017745, MELO3C017756, MELO3C017759, MELO3C017786, MELO3C017795, MELO3C017803, MELO3C017821, MELO3C017840, MELO3C017862, MELO3C017863, MELO3C017871, MELO3C017890, MELO3C017908, MELO3C017925, MELO3C017930, MELO3C017946, MELO3C017949, MELO3C017955, MELO3C017956, MELO3C017961, MELO3C017967, MELO3C017973, MELO3C017994, MELO3C017999, MELO3C018018,
MELO3C018021, MELO3C018045, MELO3C018047, MELO3C018059, MELO3C018063, MELO3C018067, MELO3C018072, MELO3C018093, MELO3C018097, MELO3C018102, MELO3C018103, MELO3C018119, MELO3C018142, MELO3C018153, MELO3C018155, MELO3C018164, MELO3C018170, MELO3C018177, MELO3C018184, MELO3C018192, MELO3C018193, MELO3C018219, MELO3C018238, MELO3C018280, MELO3C018281,
MELO3C018282, MELO3C018285, MELO3C018305, MELO3C018320, MELO3C018335, MELO3C018337, MELO3C018346, MELO3C018350, MELO3C018351, MELO3C018358, MELO3C018380, MELO3C018382, MELO3C018385, MELO3C018391, MELO3C018422, MELO3C018424, MELO3C018434, MELO3C018435, MELO3C018440, MELO3C018456, MELO3C018462, MELO3C018470, MELO3C018517, MELO3C018526, MELO3C018549,
MELO3C018552, MELO3C018579, MELO3C018587, MELO3C018588, MELO3C018602, MELO3C018604, MELO3C018614, MELO3C018617, MELO3C018665, MELO3C018668, MELO3C018687, MELO3C018695, MELO3C018705, MELO3C018720, MELO3C018728, MELO3C018737, MELO3C018743, MELO3C018764, MELO3C018766, MELO3C018779, MELO3C018790, MELO3C018800, MELO3C018808, MELO3C018813, MELO3C018820,
MELO3C018825, MELO3C018837, MELO3C018876, MELO3C018893, MELO3C018899, MELO3C018900, MELO3C018915, MELO3C018967, MELO3C018968, MELO3C018998, MELO3C019009, MELO3C019017, MELO3C019019, MELO3C019033, MELO3C019038, MELO3C019042, MELO3C019059, MELO3C019068, MELO3C019081, MELO3C019086, MELO3C019102, MELO3C019122, MELO3C019124, MELO3C019127, MELO3C019143,
MELO3C019153, MELO3C019157, MELO3C019194, MELO3C019205, MELO3C019237, MELO3C019242, MELO3C019248, MELO3C019269, MELO3C019278, MELO3C019288, MELO3C019313, MELO3C019317, MELO3C019322, MELO3C019352, MELO3C019354, MELO3C019355, MELO3C019357, MELO3C019369, MELO3C019374, MELO3C019385, MELO3C019386, MELO3C019394, MELO3C019399, MELO3C019401, MELO3C019425,
MELO3C019434, MELO3C019435, MELO3C019468, MELO3C019492, MELO3C019516, MELO3C019528, MELO3C019536, MELO3C019542, MELO3C019549, MELO3C019570, MELO3C019587, MELO3C019602, MELO3C019607, MELO3C019636, MELO3C019639, MELO3C019644, MELO3C019649, MELO3C019650, MELO3C019672, MELO3C019675, MELO3C019683, MELO3C019684, MELO3C019691, MELO3C019702, MELO3C019706,
MELO3C019723, MELO3C019731, MELO3C019740, MELO3C019742, MELO3C019745, MELO3C019747, MELO3C019751, MELO3C019754, MELO3C019770, MELO3C019777, MELO3C019794, MELO3C019796, MELO3C019820, MELO3C019834, MELO3C019850, MELO3C019861, MELO3C019883, MELO3C019897, MELO3C019911, MELO3C019927, MELO3C019935, MELO3C019940, MELO3C019960, MELO3C019963, MELO3C019967,
MELO3C019970, MELO3C019976, MELO3C019985, MELO3C019993, MELO3C020014, MELO3C020050, MELO3C020061, MELO3C020085, MELO3C020087, MELO3C020088, MELO3C020098, MELO3C020105, MELO3C020113, MELO3C020114, MELO3C020127, MELO3C020135, MELO3C020150, MELO3C020163, MELO3C020172, MELO3C020193, MELO3C020198, MELO3C020201, MELO3C020208, MELO3C020222, MELO3C020241,
MELO3C020262, MELO3C020263, MELO3C020265, MELO3C020266, MELO3C020289, MELO3C020293, MELO3C020296, MELO3C020332, MELO3C020333, MELO3C020339, MELO3C020355, MELO3C020356, MELO3C020361, MELO3C020370, MELO3C020375, MELO3C020379, MELO3C020382, MELO3C020394, MELO3C020400, MELO3C020404, MELO3C020445, MELO3C020446, MELO3C020467, MELO3C020469, MELO3C020506,
MELO3C020529, MELO3C020543, MELO3C020552, MELO3C020558, MELO3C020584, MELO3C020592, MELO3C020596, MELO3C020598, MELO3C020611, MELO3C020614, MELO3C020618, MELO3C020633, MELO3C020634, MELO3C020638, MELO3C020655, MELO3C020660, MELO3C020666, MELO3C020675, MELO3C020676, MELO3C020723, MELO3C020737, MELO3C020790, MELO3C020826, MELO3C020831, MELO3C020838,
MELO3C020843, MELO3C020847, MELO3C020860, MELO3C020869, MELO3C020873, MELO3C020877, MELO3C020878, MELO3C020888, MELO3C020890, MELO3C020898, MELO3C020917, MELO3C020918, MELO3C020920, MELO3C020940, MELO3C020948, MELO3C020949, MELO3C020953, MELO3C020980, MELO3C020981, MELO3C021010, MELO3C021012, MELO3C021013, MELO3C021014, MELO3C021029, MELO3C021039,
MELO3C021066, MELO3C021068, MELO3C021073, MELO3C021086, MELO3C021089, MELO3C021094, MELO3C021121, MELO3C021128, MELO3C021173, MELO3C021178, MELO3C021183, MELO3C021191, MELO3C021199, MELO3C021206, MELO3C021228, MELO3C021268, MELO3C021273, MELO3C021281, MELO3C021295, MELO3C021312, MELO3C021319, MELO3C021323, MELO3C021346, MELO3C021357, MELO3C021383,
MELO3C021396, MELO3C021397, MELO3C021406, MELO3C021482, MELO3C021490, MELO3C021514, MELO3C021516, MELO3C021537, MELO3C021542, MELO3C021566, MELO3C021588, MELO3C021605, MELO3C021606, MELO3C021611, MELO3C021613, MELO3C021621, MELO3C021656, MELO3C021657, MELO3C021661, MELO3C021675, MELO3C021679, MELO3C021680, MELO3C021682, MELO3C021693, MELO3C021710,
MELO3C021715, MELO3C021723, MELO3C021725, MELO3C021748, MELO3C021756, MELO3C021775, MELO3C021794, MELO3C021804, MELO3C021808, MELO3C021830, MELO3C021840, MELO3C021845, MELO3C021846, MELO3C021848, MELO3C021849, MELO3C021906, MELO3C021909, MELO3C021910, MELO3C021912, MELO3C021918, MELO3C021925, MELO3C021942, MELO3C021957, MELO3C021958, MELO3C021959,
MELO3C021960, MELO3C021961, MELO3C021962, MELO3C021982, MELO3C021983, MELO3C021985, MELO3C021989, MELO3C022028, MELO3C022056, MELO3C022057, MELO3C022071, MELO3C022075, MELO3C022096, MELO3C022097, MELO3C022102, MELO3C022108, MELO3C022113, MELO3C022117, MELO3C022132, MELO3C022146, MELO3C022172, MELO3C022233, MELO3C022250, MELO3C022251, MELO3C022269,
MELO3C022281, MELO3C022282, MELO3C022347, MELO3C022356, MELO3C022357, MELO3C022395, MELO3C022401, MELO3C022402, MELO3C022409, MELO3C022420, MELO3C022466, MELO3C022475, MELO3C022504, MELO3C022505, MELO3C022508, MELO3C022512, MELO3C022513, MELO3C022532, MELO3C022536, MELO3C022547, MELO3C022555, MELO3C022562, MELO3C022563, MELO3C022571, MELO3C022595,
MELO3C022609, MELO3C022611, MELO3C022617, MELO3C022629, MELO3C022641, MELO3C022642, MELO3C022646, MELO3C022647, MELO3C022650, MELO3C022681, MELO3C022705, MELO3C022715, MELO3C022717, MELO3C022721, MELO3C022729, MELO3C022732, MELO3C022733, MELO3C022757, MELO3C022766, MELO3C022781, MELO3C022789, MELO3C022792, MELO3C022796, MELO3C022797, MELO3C022816,
MELO3C022838, MELO3C022843, MELO3C022845, MELO3C022869, MELO3C022878, MELO3C022903, MELO3C022905, MELO3C022906, MELO3C022950, MELO3C022956, MELO3C022967, MELO3C022975, MELO3C022982, MELO3C023025, MELO3C023026, MELO3C023031, MELO3C023063, MELO3C023094, MELO3C023100, MELO3C023111, MELO3C023114, MELO3C023125, MELO3C023139, MELO3C023144, MELO3C023145,
MELO3C023155, MELO3C023158, MELO3C023164, MELO3C023165, MELO3C023169, MELO3C023174, MELO3C023180, MELO3C023182, MELO3C023188, MELO3C023198, MELO3C023201, MELO3C023222, MELO3C023241, MELO3C023253, MELO3C023255, MELO3C023266, MELO3C023271, MELO3C023289, MELO3C023290, MELO3C023304, MELO3C023306, MELO3C023356, MELO3C023377, MELO3C023388, MELO3C023412,
MELO3C023414, MELO3C023416, MELO3C023435, MELO3C023436, MELO3C023443, MELO3C023445, MELO3C023463, MELO3C023471, MELO3C023472, MELO3C023474, MELO3C023514, MELO3C023519, MELO3C023522, MELO3C023529, MELO3C023542, MELO3C023549, MELO3C023551, MELO3C023570, MELO3C023572, MELO3C023574, MELO3C023603, MELO3C023616, MELO3C023622, MELO3C023626, MELO3C023629,
MELO3C023642, MELO3C023652, MELO3C023669, MELO3C023671, MELO3C023679, MELO3C023686, MELO3C023732, MELO3C023761, MELO3C023765, MELO3C023773, MELO3C023777, MELO3C023778, MELO3C023804, MELO3C023807, MELO3C023815, MELO3C023847, MELO3C023848, MELO3C023855, MELO3C023863, MELO3C023868, MELO3C023871, MELO3C023877, MELO3C023892, MELO3C023921, MELO3C023934,
MELO3C023935, MELO3C023948, MELO3C023949, MELO3C023985, MELO3C023986, MELO3C023999, MELO3C024007, MELO3C024014, MELO3C024022, MELO3C024023, MELO3C024026, MELO3C024031, MELO3C024038, MELO3C024113, MELO3C024118, MELO3C024134, MELO3C024147, MELO3C024155, MELO3C024173, MELO3C024180, MELO3C024203, MELO3C024219, MELO3C024241, MELO3C024277, MELO3C024290,
MELO3C024292, MELO3C024294, MELO3C024306, MELO3C024310, MELO3C024327, MELO3C024383, MELO3C024387, MELO3C024392, MELO3C024404, MELO3C024414, MELO3C024443, MELO3C024489, MELO3C024496, MELO3C024500, MELO3C024504, MELO3C024535, MELO3C024537, MELO3C024541, MELO3C024570, MELO3C024577, MELO3C024581, MELO3C024595, MELO3C024599, MELO3C024609, MELO3C024639,
MELO3C024653, MELO3C024658, MELO3C024664, MELO3C024665, MELO3C024693, MELO3C024720, MELO3C024732, MELO3C024739, MELO3C024748, MELO3C024787, MELO3C024801, MELO3C024814, MELO3C024825, MELO3C024840, MELO3C024881, MELO3C024896, MELO3C024912, MELO3C024913, MELO3C024920, MELO3C024934, MELO3C024951, MELO3C024957, MELO3C024967, MELO3C024989, MELO3C024996,
MELO3C024999, MELO3C025014, MELO3C025032, MELO3C025037, MELO3C025055, MELO3C025075, MELO3C025083, MELO3C025121, MELO3C025128, MELO3C025136, MELO3C025138, MELO3C025145, MELO3C025164, MELO3C025165, MELO3C025166, MELO3C025172, MELO3C025187, MELO3C025191, MELO3C025195, MELO3C025202, MELO3C025206, MELO3C025211, MELO3C025219, MELO3C025220, MELO3C025221,
MELO3C025233, MELO3C025251, MELO3C025261, MELO3C025270, MELO3C025285, MELO3C025290, MELO3C025292, MELO3C025324, MELO3C025332, MELO3C025337, MELO3C025360, MELO3C025362, MELO3C025365, MELO3C025366, MELO3C025400, MELO3C025407, MELO3C025411, MELO3C025418, MELO3C025440, MELO3C025450, MELO3C025466, MELO3C025470, MELO3C025496, MELO3C025504, MELO3C025505,
MELO3C025506, MELO3C025512, MELO3C025521, MELO3C025525, MELO3C025528, MELO3C025529, MELO3C025581, MELO3C025597, MELO3C025607, MELO3C025610, MELO3C025611, MELO3C025623, MELO3C025655, MELO3C025656, MELO3C025686, MELO3C025709, MELO3C025719, MELO3C025725, MELO3C025739, MELO3C025745, MELO3C025761, MELO3C025765, MELO3C025773, MELO3C025797, MELO3C025808,
MELO3C025844, MELO3C025846, MELO3C025856, MELO3C025858, MELO3C025859, MELO3C025868, MELO3C025872, MELO3C025873, MELO3C025956, MELO3C025963, MELO3C025971, MELO3C025976, MELO3C025978, MELO3C025983, MELO3C025986, MELO3C026002, MELO3C026008, MELO3C026017, MELO3C026019, MELO3C026025, MELO3C026031, MELO3C026032, MELO3C026057, MELO3C026078, MELO3C026083,
MELO3C026100, MELO3C026105, MELO3C026111, MELO3C026120, MELO3C026135, MELO3C026150, MELO3C026160, MELO3C026168, MELO3C026187, MELO3C026205, MELO3C026229, MELO3C026250, MELO3C026251, MELO3C026263, MELO3C026289, MELO3C026309, MELO3C026311, MELO3C026312, MELO3C026319, MELO3C026322, MELO3C026332, MELO3C026358, MELO3C026402, MELO3C026408, MELO3C026409,
MELO3C026426, MELO3C026429, MELO3C026451, MELO3C026463, MELO3C026472, MELO3C026486, MELO3C026492, MELO3C026502, MELO3C026510, MELO3C026516, MELO3C026525, MELO3C026529, MELO3C026531, MELO3C026536, MELO3C026545, MELO3C026555, MELO3C026561, MELO3C026568, MELO3C026574, MELO3C026577, MELO3C026580, MELO3C026581, MELO3C026590, MELO3C026603, MELO3C026606,
MELO3C026634, MELO3C026652, MELO3C026653, MELO3C026693, MELO3C026694, MELO3C026699, MELO3C026729, MELO3C026730, MELO3C026751, MELO3C026753, MELO3C026755, MELO3C026782, MELO3C026792, MELO3C026806, MELO3C026817, MELO3C026822, MELO3C026829, MELO3C026832, MELO3C026840, MELO3C026857, MELO3C026858, MELO3C026864, MELO3C026872, MELO3C026879, MELO3C026881,
MELO3C026884, MELO3C026941, MELO3C026946, MELO3C026961, MELO3C026965, MELO3C026979, MELO3C026986, MELO3C027001, MELO3C027037, MELO3C027038, MELO3C027042, MELO3C027060, MELO3C027062, MELO3C027079, MELO3C027080, MELO3C027083, MELO3C027084, MELO3C027095, MELO3C027096, MELO3C027186, MELO3C027190, MELO3C027196, MELO3C027199, MELO3C027205, MELO3C027209,
MELO3C027224, MELO3C027239, MELO3C027251, MELO3C027264, MELO3C027266, MELO3C027273, MELO3C027274, MELO3C027279, MELO3C027299, MELO3C027319, MELO3C027328, MELO3C027333, MELO3C027342, MELO3C027346, MELO3C027419, MELO3C027427

Regulon: MELO3C007573 targets
